Pathway: Galactose metabolism - Bacillus kandeliae
KEGG pathway bkn00052
Organism: Bacillus kandeliae (Prokaryotes > Bacteria > Bacilli > Bacillus)
Projected from a reference pathway through KEGG orthologs, so not all of it need apply to this organism.
Only part of this genome's gene assignments is listed here.
Class: Metabolism > Carbohydrate metabolism

Reactions:
* UDP-alpha-D-galactose <=> UDP-glucose. UDP-glucose <=> UDP-alpha-D-galactose (R00291, EC 5.1.3.2). Catalysed by UDP-glucose 4-epimerase: galE (WDJ61_02105).
* D-Tagatose 6-phosphate <=> D-Tagatose 1,6-bisphosphate. D-Tagatose 6-phosphate + ATP <=> D-Tagatose 1,6-bisphosphate + ADP (R03236, EC 2.7.1.11). Catalysed by 6-phosphofructokinase 1: pfkA (WDJ61_13610).
* D-Tagatose 6-phosphate <=> D-Tagatose 1,6-bisphosphate. CTP + D-Tagatose 6-phosphate <=> CDP + D-Tagatose 1,6-bisphosphate (R03237, EC 2.7.1.11). Catalysed by 6-phosphofructokinase 1: pfkA.
* D-Tagatose 6-phosphate <=> D-Tagatose 1,6-bisphosphate. UTP + D-Tagatose 6-phosphate <=> UDP + D-Tagatose 1,6-bisphosphate (R03238, EC 2.7.1.11). Catalysed by 6-phosphofructokinase 1: pfkA.
* D-Tagatose 6-phosphate <=> D-Tagatose 1,6-bisphosphate. ITP + D-Tagatose 6-phosphate <=> IDP + D-Tagatose 1,6-bisphosphate (R03239, EC 2.7.1.11). Catalysed by 6-phosphofructokinase 1: pfkA.
* D-Glucose 1-phosphate <=> UDP-glucose. UTP + D-Glucose 1-phosphate <=> Diphosphate + UDP-glucose (R00289, EC 2.7.7.9). Catalysed by UTP--glucose-1-phosphate uridylyltransferase: galU (WDJ61_02115).
